Pyruvate fermentation in Enterocloster clostridioformis

Class: Fermentation. Proteins placed by automatic annotation (unreviewed entries).

Sub-pathway: formate from pyruvate
Step 1 of 1: formate C-acetyltransferase (EC 2.3.1.54). Genes: pflB_1 (NCTC11224_00054, A0A174EEN6)
  formate + acetyl-CoA = pyruvate + CoA [RHEA:11844]
